ecModel_batch_curated (Yeast-Species-GEMs, ec_Eremothecium_sinecaudum_GEM): Tyrosine metabolism
Organism: Eremothecium sinecaudum
39 reactions and 15 genes.

1. mitochondrial alcohol dehydrogenase, EC 1.1.1.1
   acetaldehyde + H+ + NADH => ethanol + NAD  (mitochondrion)
   Genes: ADH3

2. aldehyde dehydrogenase (2-methylbutanol, NAD), EC 1.1.1.1
   2-methylbutanal + H+ + NADH => 2-methylbutanol + NAD  (mitochondrion)
   Genes: ADH3

3. aldehyde dehydrogenase (2-phenylethanol, NAD), EC 1.1.1.1
   H+ + NADH + phenylacetaldehyde => 2-phenylethanol + NAD  (mitochondrion)
   Genes: ADH3

4. aldehyde dehydrogenase (3-aminopropanal, NAD), EC 1.2.1.3
   3-aminopropanal + H2O + NAD => beta-alanine + 2 H+ + NADH  (cytoplasm)
   Genes: ALD3 or ALD2

5. aldehyde dehydrogenase (isoamyl alcohol, NAD), EC 1.1.1.1
   3-methylbutanal + H+ + NADH => isoamylol + NAD  (mitochondrion)
   Genes: ADH3

6. aldehyde dehydrogenase (isobutyl alcohol, NAD), EC 1.1.1.1
   H+ + isobutyraldehyde + NADH => isobutanol + NAD  (mitochondrion)
   Genes: ADH3

7. aldehyde dehydrogenase (phenylacetaldehyde, NAD), EC 1.2.1.3
   H2O + NAD + phenylacetaldehyde => 2 H+ + NADH + phenylacetic acid  (cytoplasm)
   Genes: ALD3 or ALD2

8. aldehyde dehydrogenase (tryptophol, NAD), EC 1.1.1.1
   H+ + indol-3-ylacetaldehyde + NADH => NAD + tryptophol  (mitochondrion)
   Genes: ADH3

9. aldehyde dehydrogenase (2-methylbutanol, NAD) (No1)
   2-methylbutanal + H+ + NADH + 8.0515e-06 prot_A0A0X8HV18 => 2-methylbutanol + NAD  (cytoplasm)
   Genes: SFA1

10. aldehyde dehydrogenase (2-phenylethanol, NAD) (No1)
   H+ + NADH + phenylacetaldehyde + 8.0515e-06 prot_A0A0X8HV18 => 2-phenylethanol + NAD  (cytoplasm)
   Genes: SFA1

11. aldehyde dehydrogenase (isoamyl alcohol, NAD) (No1)
   3-methylbutanal + H+ + NADH + 8.0515e-06 prot_A0A0X8HV18 => isoamylol + NAD  (cytoplasm)
   Genes: SFA1

12. aldehyde dehydrogenase (isobutyl alcohol, NAD) (No1)
   H+ + isobutyraldehyde + NADH + 8.0515e-06 prot_A0A0X8HV18 => isobutanol + NAD  (cytoplasm)
   Genes: SFA1

13. aldehyde dehydrogenase (tryptophol, NAD) (No1)
   H+ + indol-3-ylacetaldehyde + NADH + 8.0515e-06 prot_A0A0X8HV18 => NAD + tryptophol  (cytoplasm)
   Genes: SFA1

14. formaldehyde dehydrogenase (No1)
   formaldehyde + glutathione + NAD + 0.0010404 prot_A0A0X8HV18 => H+ + NADH + S-formylglutathione  (cytoplasm)
   Genes: SFA1

15. succinate-semialdehyde dehydrogenase (NADP) (No1)
   H2O + NADP(+) + succinic semialdehyde + 1.2291e-05 prot_A0A109UYA4 => 2 H+ + NADPH + succinate  (cytoplasm)
   Genes: UGA2

16. 2-aminoadipate transaminase, EC 2.6.1.39, 2.6.1.57, 2.6.1.7
   2-oxoadipic acid + L-glutamate => 2-oxoglutarate + L-2-aminoadipate  (cytoplasm)
   Genes: ARO8 or BNA3

17. phenylalanine transaminase, EC 2.6.1.39, 2.6.1.57
   2-oxoglutarate + L-phenylalanine => keto-phenylpyruvate + L-glutamate  (cytoplasm)
   Genes: ARO8

18. phenylalanine transaminase (reversible), EC 2.6.1.39, 2.6.1.57
   keto-phenylpyruvate + L-glutamate => 2-oxoglutarate + L-phenylalanine  (cytoplasm)
   Genes: ARO8

19. tryptophan transaminase, EC 2.6.1.39, 2.6.1.57
   2-oxoglutarate + L-tryptophan => indole-3-pyruvate + L-glutamate  (cytoplasm)
   Genes: ARO8

20. histidinol-phosphate transaminase, EC 2.6.1.9
   3-(imidazol-4-yl)-2-oxopropyl dihydrogen phosphate + L-glutamate => 2-oxoglutarate + L-histidinol phosphate  (cytoplasm)
   Genes: HIS5

21. 2-aminoadipate transaminase (reversible), EC 2.6.1.39, 2.6.1.57, 2.6.1.7
   2-oxoglutarate + L-2-aminoadipate => 2-oxoadipic acid + L-glutamate  (cytoplasm)
   Genes: ARO8 or BNA3

22. tyrosine transaminase, EC 2.6.1.39, 2.6.1.57
   3-(4-hydroxyphenyl)pyruvate + L-glutamate => 2-oxoglutarate + L-tyrosine  (cytoplasm)
   Genes: ARO8

23. tyrosine transaminase (reversible), EC 2.6.1.39, 2.6.1.57
   2-oxoglutarate + L-tyrosine => 3-(4-hydroxyphenyl)pyruvate + L-glutamate  (cytoplasm)
   Genes: ARO8

24. aspartate transaminase (reversible) (arm)
   L-glutamate + oxaloacetate => pmet_r_0216_REV  (cytoplasm)
   Genes: AAT2 or AAT1

25. aspartate transaminase (reversible) (No1)
   4.8393e-07 prot_A0A0X8HUJ6 + pmet_r_0216_REV => 2-oxoglutarate + L-aspartate  (cytoplasm)
   Genes: AAT2

26. aspartate transaminase (arm)
   2-oxoglutarate + L-aspartate => pmet_r_0216  (cytoplasm)
   Genes: AAT2 or AAT1

27. aspartate transaminase (No1)
   pmet_r_0216 + 8.6266e-07 prot_A0A0X8HUJ6 => L-glutamate + oxaloacetate  (cytoplasm)
   Genes: AAT2

28. aspartate transaminase (No2)
   pmet_r_0216 + 8.6266e-07 prot_A0A125RDX8 => L-glutamate + oxaloacetate  (cytoplasm)
   Genes: AAT1

29. L-erythro-4-hydroxyglutamate:2-oxoglutarate aminotransferase (No1)
   2-oxoglutarate + erythro-4-hydroxy-L-glutamic acid + 8.6266e-07 prot_A0A0X8HUJ6 => 4-hydroxy-2-oxoglutarate + L-glutamate  (cytoplasm)
   Genes: AAT2

30. aspartate transaminase (reversible) (No2)
   4.8393e-07 prot_A0A125RDX8 + pmet_r_0216_REV => 2-oxoglutarate + L-aspartate  (cytoplasm)
   Genes: AAT1

31. alcohol dehydrogenase (ethanol to acetaldehyde), EC 1.1.1.1
   ethanol + NAD => acetaldehyde + H+ + NADH  (cytoplasm)
   Genes: ADH2

32. alcohol dehydrogenase, (acetaldehyde to ethanol), EC 1.1.1.1
   acetaldehyde + H+ + NADH => ethanol + NAD  (cytoplasm)
   Genes: ADH5 or ADH1

33. acetaldehyde dehydrogenase, EC 1.2.1.3
   acetaldehyde + H2O + NAD => acetate + H+ + NADH  (cytoplasm)
   Genes: ALD2 or ALD5 or ALD4

34. aspartate transaminase, EC 2.6.1.1
   L-glutamate + oxaloacetate => 2-oxoglutarate + L-aspartate  (mitochondrion)
   Genes: AAT1

35. L-erythro-4-hydroxyglutamate:2-oxoglutarate aminotransferase, EC 2.6.1.1
   2-oxoglutarate + erythro-4-hydroxy-L-glutamic acid => 4-hydroxy-2-oxoglutarate + L-glutamate  (mitochondrion)
   Genes: AAT1

36. aspartate transaminase (No1)
   2-oxoglutarate [peroxisome] + L-aspartate [peroxisome] + 8.6266e-07 prot_A0A0X8HUJ6 [cytoplasm] => L-glutamate [peroxisome] + oxaloacetate [peroxisome]
   Genes: AAT2

37. tyrosine transaminase (No1)
   3-(4-hydroxyphenyl)pyruvate [peroxisome] + L-glutamate [peroxisome] + 4.1459e-07 prot_A0A0X8HUJ6 [cytoplasm] => 2-oxoglutarate [peroxisome] + L-tyrosine [peroxisome]
   Genes: AAT2

38. L-erythro-4-hydroxyglutamate:2-oxoglutarate aminotransferase (No1)
   2-oxoglutarate [peroxisome] + erythro-4-hydroxy-L-glutamic acid [peroxisome] + 8.6266e-07 prot_A0A0X8HUJ6 [cytoplasm] => 4-hydroxy-2-oxoglutarate [peroxisome] + L-glutamate [peroxisome]
   Genes: AAT2

39. aspartate transaminase (reversible) (No1)
   L-glutamate [peroxisome] + oxaloacetate [peroxisome] + 4.8393e-07 prot_A0A0X8HUJ6 [cytoplasm] => 2-oxoglutarate [peroxisome] + L-aspartate [peroxisome]
   Genes: AAT2